EMBL GEMs Thioalkalivibrio halophilus HL17: Lysine metabolism
Organism: Thioalkalivibrio halophilus HL17
8 reactions and 3 genes.
The model file names no subsystems; reactions are grouped by the subsystem or pathway that their identifiers have in BiGG, VMH, KEGG or MetaCyc, so a group may be only a fragment of its pathway.

1. D Lysine2 oxoglutarate aminotransferase
   2-Oxoglutarate + D-Lysine <-> D-Glutamate + 6-Amino-2-oxohexanoate  (cytosol)

2. D Lysinepyruvate aminotransferase
   Pyruvate + D-Lysine <-> D-Alanine + 6-Amino-2-oxohexanoate  (cytosol)

3. Lysine oxygenase, EC 1.13.12.2
   L-Lysine + O2 -> CO2 + H+ + H2O + 5-Aminopentanamide  (cytosol)

4. APENTAMAH, EC 3.5.1.30
   H2O + 5-Aminopentanamide -> 5-Aminopentanoate + Ammonia  (cytosol)

5. 5-aminopentanoate:2-oxoglutarate aminotransferase, EC 2.6.1.48
   2-Oxoglutarate + 5-Aminopentanoate <-> L-Glutamate + 5-Oxopentanoate  (cytosol)

6. Glutarate-semialdehyde:NAD+ oxidoreductase, EC 1.2.1.20
   H2O + NAD+ + 5-Oxopentanoate -> 2 H+ + NADH + Glutarate  (cytosol)
   Genes: WP_018868787.1 or WP_077243569.1

7. Glutaryl-CoA synthetase, EC 6.2.1.6
   ATP + CoA + Glutarate -> ADP + Phosphate + Glutaryl-CoA  (cytosol)
   Genes: WP_024328699.1

8. Glutaryl-CoA dehydrogenase (citosol), EC 1.3.99.7
   FAD + H+ + Glutaryl-CoA -> Crotonoyl-CoA + CO2 + FADH2  (cytosol)